(S)-allantoin degradation in Dolosicoccus paucivorans

Class: Nitrogen metabolism. Proteins placed by automatic annotation (unreviewed entries).

Sub-pathway: allantoate from (S)-allantoin
Step 1 of 1: allantoinase (EC 3.5.2.5). Genes: allB (CJ205_03925, A0A2N6SN40)
  (S)-allantoin + H2O = allantoate + H(+) [RHEA:17029]
